# Lysine degradation - Lentilactobacillus hilgardii
KEGG pathway lhil00310
Organism: Lentilactobacillus hilgardii (Prokaryotes > Bacteria > Bacilli > Lentilactobacillus)
The steps and any description are KEGG's general ones. This genome's genes are matched to them by orthology.
Class: Metabolism > Amino acid metabolism

## Reactions
- 5-Oxopentanoate <=> Glutarate. 5-Oxopentanoate + NAD+ + H2O <=> Glutarate + NADH + H+ (R02401, EC 1.2.1.20). Catalysed by succinate-semialdehyde dehydrogenase / glutarate-semialdehyde dehydrogenase: gabD1 (G8J22_00314).
- (S)-3-Hydroxybutanoyl-CoA <=> Acetoacetyl-CoA. (S)-3-Hydroxybutanoyl-CoA + NAD+ <=> Acetoacetyl-CoA + NADH + H+ (R01975, EC 1.1.1.35). Catalysed by 3-hydroxyacyl-CoA dehydrogenase: G8J22_02723.
- Acetoacetyl-CoA => Acetyl-CoA. 2 Acetyl-CoA <=> CoA + Acetoacetyl-CoA (R00238, EC 2.3.1.9). Catalysed by acetyl-CoA C-acetyltransferase: thlA (G8J22_02542).
- Enzyme N6-(dihydrolipoyl)lysine => Enzyme N6-(lipoyl)lysine. Enzyme N6-(dihydrolipoyl)lysine + NAD+ <=> Enzyme N6-(lipoyl)lysine + NADH + H+ (R07618, EC 1.8.1.4). Catalysed by dihydrolipoyl dehydrogenase: pdhD (G8J22_01000).
- Cadaverine => 5-Aminopentanal. Cadaverine + 2-Oxoglutarate <=> 5-Aminopentanal + L-Glutamate (R12214, EC 2.6.1.82). Catalysed by putrescine aminotransferase: patA (G8J22_02172).
